Organism: Helicobacter macacae MIT 99-5501. Proteins placed by automatic annotation (unreviewed entries).

Member: demethylmenaquinone methyltransferase (EC 2.1.1.163). Genes: menG (HMPREF2086_01738, V8C7C3)
  a 2-demethylmenaquinol + S-adenosyl-L-methionine = a menaquinol + S-adenosyl-L-homocysteine + H(+) [RHEA:42640]

Pathway: ubiquinone biosynthesis (cofactor biosynthesis) in Helicobacter macacae MIT 99-5501.
